alpha-Linolenic acid metabolism - Chitinophaga sancti
KEGG pathway csac00592
Organism: Chitinophaga sancti (Prokaryotes > Bacteria > Bacteroidota > Chitinophaga)
The steps and any description are KEGG's general ones. This genome's genes are matched to them by orthology.
Class: Metabolism > Lipid metabolism

[Reactions]
  3-Oxo-OPC8-CoA => OPC6-CoA. OPC6-CoA + Acetyl-CoA <=> CoA + 3-Oxo-OPC8-CoA (R07891, EC 2.3.1.16). Catalysed by acetyl-CoA acyltransferase: SIO70_32490.
  3-Oxo-OPC6-CoA => OPC4-CoA. OPC4-CoA + Acetyl-CoA <=> CoA + 3-Oxo-OPC6-CoA (R07895, EC 2.3.1.16). Catalysed by acetyl-CoA acyltransferase: SIO70_32490.
  3-Oxo-OPC4-CoA => (+)-7-Isojasmonic acid CoA. (+)-7-Isojasmonic acid CoA + Acetyl-CoA <=> CoA + 3-Oxo-OPC4-CoA (R07899, EC 2.3.1.16). Catalysed by acetyl-CoA acyltransferase: SIO70_32490.
